One subsystem of AGORA2 Bacillus infantis NRRL B 14911, a genome-scale metabolic model of Bacillus infantis NRRL B 14911, version 2.01: 24 reactions and 17 genes.

reaction | equation | compartment | EC | gene rule | PMID
Carbamoyl-Phosphate Synthase (Glutamine-Hydrolysing) | 2 ATP + L-glutamine + H2O + Bicarbonate -> 2 ADP + Carbamoyl phosphate + L-glutamate + 2 H+ + phosphate | cytosol | 6.3.5.5 | g.210869.CDS.4047 | -
aspartate carbamoyltransferase | L-aspartate + Carbamoyl phosphate -> N-Carbamoyl-L-aspartate + H+ + phosphate | cytosol | 2.1.3.2 | g.210869.CDS.902 | -
Dihydroorotase | (S)-dihydroorotate + H2O <-> N-Carbamoyl-L-aspartate + H+ | cytosol | 3.5.2.3 | g.210869.CDS.1228 or g.210869.CDS.3281 | -
CTP Synthase (Glutamine) | ATP + L-glutamine + H2O + UTP -> ADP + CTP + L-glutamate + 2 H+ + phosphate | cytosol | 6.3.4.2 | g.210869.CDS.4047 or g.210869.CDS.4259 | -
dihydoorotic acid dehydrogenase (quinone8) | (S)-dihydroorotate + Ubiquinone-8 -> Orotate + Ubiquinol-8 | cytosol | 1.3.5.2 | g.210869.CDS.1878 and g.210869.CDS.1700 | -
Orotidine-5-phosphate pyrophosphate phosphoribosyltransferase | Orotate + 5-Phospho-alpha-D-ribose 1-diphosphate -> Orotidine 5-phosphate + Diphosphate | cytosol | 2.4.2.10 | g.210869.CDS.1319 or g.210869.CDS.503 | -
Orotidine-5-Phosphate Decarboxylase | H+ + Orotidine 5-phosphate -> CO2 + UMP | cytosol | 4.1.1.23 | g.210869.CDS.1107 | -
dihydroorotic acid (menaquinone-8) | (S)-dihydroorotate + Menaquinone 8 -> Menaquinol 8 + Orotate | cytosol | 1.3.5.2 | g.210869.CDS.1700 and g.210869.CDS.1878 | -
thymidine kinase GTPThymidine | GTP + Thymidine -> dTMP + GDP + H+ | cytosol | 2.7.1.21 | - | -
Uridine Kinase (ATP:Uridine) | ATP + Uridine -> ADP + H+ + UMP | cytosol | 2.7.1.213, 2.7.1.48 | g.210869.CDS.3382 or g.210869.CDS.4481 | -
cytidine kinase (dCTP:Cytidine) | Cytidine + dCTP -> CMP + dCDP + H+ | cytosol | 2.7.1.48 | g.210869.CDS.3382 | -
cytidine kinase (dUTP:Cytidine) | Cytidine + dUTP -> CMP + dUDP + H+ | cytosol | 2.7.1.48 | g.210869.CDS.3382 | -
cytidine kinase (dATP:Cytidine) | Cytidine + dATP -> CMP + dADP + H+ | cytosol | 2.7.1.48 | g.210869.CDS.3382 | -
cytidine kinase (dGTP:Cytidine) | Cytidine + dGTP -> CMP + dGDP + H+ | cytosol | 2.7.1.48 | g.210869.CDS.3382 | -
cytidine kinase (dTTP:Cytidine) | Cytidine + dTTP -> CMP + dTDP + H+ | cytosol | 2.7.1.48 | g.210869.CDS.3382 | -
uridine kinase (GTP:Uridine) | GTP + Uridine -> GDP + H+ + UMP | cytosol | 2.7.1.48 | g.210869.CDS.3382 or g.210869.CDS.4481 | -
uridine kinase (ITP:Uridine) | ITP(3-) + Uridine -> H+ + IDP(3-) + UMP | cytosol | 2.7.1.48 | g.210869.CDS.3382 or g.210869.CDS.4481 | -
uridine kinase (UTP:Uridine) | Uridine + UTP -> H+ + UDP + UMP | cytosol | 2.7.1.48 | g.210869.CDS.3382 | -
uridine kinase (dCTP:Uridine) | dCTP + Uridine -> dCDP + H+ + UMP | cytosol | 2.7.1.48 | g.210869.CDS.3382 | -
uridine kinase (dUTP:Uridine) | dUTP + Uridine -> dUDP + H+ + UMP | cytosol | 2.7.1.48 | g.210869.CDS.3382 | -
uridine kinase (dATP:Uridine) | dATP + Uridine -> dADP + H+ + UMP | cytosol | 2.7.1.48 | g.210869.CDS.3382 | -
uridine kinase (dGTP:Uridine) | dGTP + Uridine -> dGDP + H+ + UMP | cytosol | 2.7.1.48 | g.210869.CDS.3382 | -
uridine kinase (dTTP:Uridine) | dTTP + Uridine -> dTDP + H+ + UMP | cytosol | 2.7.1.48 | g.210869.CDS.3382 | -
yUMP synthetase | alpha-D-Ribose 5-phosphate + uracil <-> H2O + Pseudouridine 5-phosphate | cytosol | 4.2.1.70 | (g.210869.CDS.2220 and g.210869.CDS.602) or (g.210869.CDS.3614 and g.210869.CDS.1629 and unknown genes and g.210869.CDS.4116 and unknown gene) | -

Genes: g.210869.CDS.902, g.210869.CDS.4047, g.210869.CDS.4259, g.210869.CDS.1878, g.210869.CDS.1700, g.210869.CDS.1228, g.210869.CDS.3281, g.210869.CDS.1107, g.210869.CDS.1319, g.210869.CDS.503, g.210869.CDS.3382, g.210869.CDS.4481, g.210869.CDS.2220, g.210869.CDS.602, g.210869.CDS.3614, g.210869.CDS.1629, g.210869.CDS.4116

Subsystem: Pyrimidine synthesis